Clusters of the STRING functional association network
Organism: Ornithorhynchus anatinus

Mixed, incl. Supercoiled DNA binding, and Spen paralogue and orthologue SPOC, C-terminal: DIDO1, F6PUN8_ORNAN, F7FE44_ORNAN, F6Z2J1_ORNAN, K7ECJ5_ORNAN, K7EG43_ORNAN
SWI/SNF complex, and RSC-type complex: F6Y075_ORNAN, BRD7, F7ELA2_ORNAN, DPF2, ACTL6A, SS18L1, F6Q910_ORNAN, F6PGF2_ORNAN, PHF10, SMARCD3, BCL7A, BRD9, F6TUL4_ORNAN, F6VXR8_ORNAN, SS18, SMARCC1, F7BG83_ORNAN, F6ZRC9_ORNAN, ARID2, F6TH15_ORNAN, BCL7C, SMARCB1, NHSL1, F6WZ81_ORNAN, SMARCA4, F6XQC1_ORNAN, F7BR34_ORNAN, F7CC94_ORNAN, F7CBG8_ORNAN, F7ELG0_ORNAN, F7GEA5_ORNAN, F7F0T8_ORNAN, F6QZG1_ORNAN, F6Y6E0_ORNAN, F6ZQB4_ORNAN, F6UHC2_ORNAN, F7AAL7_ORNAN, F6YNB0_ORNAN, SMARCA2, F6Y266_ORNAN, K7E6J9_ORNAN, SMARCC2, K7E797_ORNAN, K7E7J6_ORNAN, K7EA53_ORNAN, K7EAJ8_ORNAN, K7EAY1_ORNAN, PBRM1, DPF3, ARID1A, K7EEF6_ORNAN, ARID1B, K7EES0_ORNAN, K7EFI5_ORNAN, K7EGG0_ORNAN, K7EGV2_ORNAN, K7EGZ7_ORNAN, K7EHF8_ORNAN, K7EHV1_ORNAN
SWI/SNF complex, and RSC-type complex: F6Y075_ORNAN, BRD7, F7ELA2_ORNAN, DPF2, ACTL6A, SS18L1, F6Q910_ORNAN, F6PGF2_ORNAN, PHF10, SMARCD3, BCL7A, BRD9, F6TUL4_ORNAN, F6VXR8_ORNAN, SS18, SMARCC1, F7BG83_ORNAN, F6ZRC9_ORNAN, ARID2, F6TH15_ORNAN, BCL7C, SMARCB1, NHSL1, F6WZ81_ORNAN, SMARCA4, F6XQC1_ORNAN, F7CC94_ORNAN, F7CBG8_ORNAN, F7GEA5_ORNAN, F7F0T8_ORNAN, F6Y6E0_ORNAN, F6ZQB4_ORNAN, F7AAL7_ORNAN, F6YNB0_ORNAN, SMARCA2, F6Y266_ORNAN, K7E6J9_ORNAN, SMARCC2, K7E797_ORNAN, K7E7J6_ORNAN, K7EA53_ORNAN, K7EAJ8_ORNAN, K7EAY1_ORNAN, PBRM1, DPF3, ARID1A, K7EEF6_ORNAN, ARID1B, K7EES0_ORNAN, K7EFI5_ORNAN, K7EGV2_ORNAN, K7EGZ7_ORNAN, K7EHF8_ORNAN, K7EHV1_ORNAN
SWI/SNF complex, and RSC-type complex: F6Y075_ORNAN, BRD7, F7ELA2_ORNAN, DPF2, ACTL6A, SS18L1, F6Q910_ORNAN, F6PGF2_ORNAN, PHF10, SMARCD3, BCL7A, BRD9, F6TUL4_ORNAN, F6VXR8_ORNAN, SS18, SMARCC1, F6ZRC9_ORNAN, ARID2, F6TH15_ORNAN, BCL7C, SMARCB1, NHSL1, F6WZ81_ORNAN, SMARCA4, F6XQC1_ORNAN, F7CC94_ORNAN, F7CBG8_ORNAN, F7GEA5_ORNAN, F6Y6E0_ORNAN, F6ZQB4_ORNAN, F6YNB0_ORNAN, SMARCA2, SMARCC2, K7E797_ORNAN, K7E7J6_ORNAN, K7EA53_ORNAN, K7EAJ8_ORNAN, K7EAY1_ORNAN, PBRM1, DPF3, ARID1A, K7EEF6_ORNAN, ARID1B, K7EES0_ORNAN, K7EFI5_ORNAN, K7EGV2_ORNAN, K7EGZ7_ORNAN, K7EHF8_ORNAN, K7EHV1_ORNAN
SWI/SNF complex: BRD7, F7ELA2_ORNAN, DPF2, ACTL6A, F6Q910_ORNAN, F6PGF2_ORNAN, PHF10, SMARCD3, BCL7A, BRD9, F6TUL4_ORNAN, F6VXR8_ORNAN, SS18, SMARCC1, F6ZRC9_ORNAN, ARID2, F6TH15_ORNAN, BCL7C, SMARCB1, F6WZ81_ORNAN, SMARCA4, F6XQC1_ORNAN, F7CBG8_ORNAN, F7GEA5_ORNAN, F6ZQB4_ORNAN, F6YNB0_ORNAN, SMARCA2, SMARCC2, K7E797_ORNAN, K7E7J6_ORNAN, K7EA53_ORNAN, K7EAJ8_ORNAN, K7EAY1_ORNAN, PBRM1, DPF3, ARID1A, K7EEF6_ORNAN, ARID1B, K7EES0_ORNAN, K7EFI5_ORNAN, K7EGV2_ORNAN, K7EGZ7_ORNAN, K7EHF8_ORNAN, K7EHV1_ORNAN
SWI/SNF complex: BRD7, F7ELA2_ORNAN, DPF2, ACTL6A, F6Q910_ORNAN, F6PGF2_ORNAN, PHF10, SMARCD3, BCL7A, BRD9, F6TUL4_ORNAN, F6VXR8_ORNAN, SS18, SMARCC1, F6ZRC9_ORNAN, ARID2, F6TH15_ORNAN, BCL7C, SMARCB1, SMARCA4, F6XQC1_ORNAN, F7CBG8_ORNAN, F7GEA5_ORNAN, F6YNB0_ORNAN, SMARCA2, SMARCC2, K7E7J6_ORNAN, K7EA53_ORNAN, K7EAY1_ORNAN, PBRM1, DPF3, ARID1A, K7EEF6_ORNAN, ARID1B, K7EES0_ORNAN, K7EFI5_ORNAN, K7EGZ7_ORNAN, K7EHV1_ORNAN
SWI/SNF complex: BRD7, F7ELA2_ORNAN, ACTL6A, F6Q910_ORNAN, F6PGF2_ORNAN, PHF10, SMARCD3, BRD9, F6TUL4_ORNAN, F6VXR8_ORNAN, SMARCC1, F6ZRC9_ORNAN, ARID2, SMARCB1, SMARCA4, F6XQC1_ORNAN, F7CBG8_ORNAN, F7GEA5_ORNAN, F6YNB0_ORNAN, SMARCA2, SMARCC2, K7E7J6_ORNAN, K7EA53_ORNAN, K7EAY1_ORNAN, PBRM1, DPF3, ARID1A, K7EEF6_ORNAN, ARID1B, K7EES0_ORNAN, K7EFI5_ORNAN, K7EGZ7_ORNAN, K7EHV1_ORNAN
SWI/SNF complex: BRD7, ACTL6A, F6Q910_ORNAN, F6PGF2_ORNAN, PHF10, SMARCD3, BRD9, F6VXR8_ORNAN, SMARCC1, F6ZRC9_ORNAN, ARID2, SMARCB1, SMARCA4, F7GEA5_ORNAN, F6YNB0_ORNAN, SMARCA2, SMARCC2, K7EA53_ORNAN, K7EAY1_ORNAN, PBRM1, DPF3, ARID1A, ARID1B, K7EGZ7_ORNAN, K7EHV1_ORNAN
npBAF complex, and Protein of unknown function DUF3512: BRD7, ACTL6A, PHF10, SMARCC1, ARID2, SMARCA4, SMARCA2, SMARCC2, PBRM1, DPF3, ARID1A, ARID1B, K7EGZ7_ORNAN
npBAF complex: ACTL6A, SMARCC1, SMARCA4, SMARCA2, SMARCC2, ARID1A, ARID1B
Protein of unknown function DUF3512, and Coronary artery morphogenesis: BRD7, PHF10, ARID2, PBRM1, K7EGZ7_ORNAN
npBAF complex, and Actin: F6Q910_ORNAN, F6PGF2_ORNAN, SMARCD3, BRD9, F6VXR8_ORNAN, F6ZRC9_ORNAN, SMARCB1, F7GEA5_ORNAN, F6YNB0_ORNAN, K7EA53_ORNAN, K7EAY1_ORNAN, K7EHV1_ORNAN
Actin, and Regulation of glucose mediated signaling pathway: F6PGF2_ORNAN, SMARCD3, F6ZRC9_ORNAN, SMARCB1, K7EA53_ORNAN
RSC-type complex: F7ELA2_ORNAN, F6TUL4_ORNAN, F6XQC1_ORNAN, K7EEF6_ORNAN, K7EFI5_ORNAN
BCL7, N-terminal conserver region, and SS18 family: DPF2, BCL7A, SS18, F6TH15_ORNAN, BCL7C
NUC153 domain, and MIF4G domain: F7C9H3_ORNAN, NOM1, DDX10, ESF1, ABT1
Mixed, incl. Intermediate filament, and Ino80 complex: NFRKB, F7F378_ORNAN, INO80C, LOC100078521, ZKSCAN2, GPER1, KRT24, F7BV03_ORNAN, F7B342_ORNAN, F7FRN9_ORNAN, F6V017_ORNAN, F6S8N8_ORNAN, F7ARK1_ORNAN, F6Q8Y7_ORNAN, F7E5U7_ORNAN, PTPDC1, STMN3, TOX, YY1, F7E9U0_ORNAN, LOC100092493, F6VDB1_ORNAN, ACTR8, ERCC6L2, F7GDM9_ORNAN, F7GCP4_ORNAN, TFPT, F6YC37_ORNAN, F7AMC7_ORNAN, INO80E, F7B309_ORNAN, F6SLJ8_ORNAN, STMN4, F7G575_ORNAN, F7G4Z2_ORNAN, KRT5, KRT75, KRT84, KRT7, INO80D, F6UQD9_ORNAN, TOX2, ERCC6L, F7EGJ2_ORNAN, CCDC73, ACTR5, F7G3T5_ORNAN, F7FXN8_ORNAN, F7FXM9_ORNAN, F7G7G1_ORNAN, INO80B, DDIAS, K7E6R8_ORNAN, K7E9W3_ORNAN, K7EAP4_ORNAN, INO80, K7EE35_ORNAN, ENSOANP00000032021, K7EG24_ORNAN
Intermediate filament, and Ino80 complex: NFRKB, INO80C, LOC100078521, GPER1, KRT24, F7BV03_ORNAN, F7B342_ORNAN, F6V017_ORNAN, F6S8N8_ORNAN, F6Q8Y7_ORNAN, F7E5U7_ORNAN, PTPDC1, STMN3, TOX, YY1, F7E9U0_ORNAN, LOC100092493, F6VDB1_ORNAN, ACTR8, ERCC6L2, F7GDM9_ORNAN, F7GCP4_ORNAN, TFPT, F6YC37_ORNAN, F7AMC7_ORNAN, INO80E, F7B309_ORNAN, F6SLJ8_ORNAN, STMN4, F7G575_ORNAN, F7G4Z2_ORNAN, KRT5, KRT75, KRT84, KRT7, INO80D, F6UQD9_ORNAN, TOX2, ERCC6L, F7EGJ2_ORNAN, CCDC73, ACTR5, F7G3T5_ORNAN, F7FXN8_ORNAN, F7FXM9_ORNAN, F7G7G1_ORNAN, INO80B, DDIAS, K7E6R8_ORNAN, K7EAP4_ORNAN, INO80, K7EE35_ORNAN, ENSOANP00000032021, K7EG24_ORNAN
Intermediate filament, and Ino80 complex: NFRKB, INO80C, LOC100078521, KRT24, F7BV03_ORNAN, F7B342_ORNAN, F6V017_ORNAN, F6S8N8_ORNAN, F6Q8Y7_ORNAN, F7E5U7_ORNAN, STMN3, TOX, YY1, F7E9U0_ORNAN, LOC100092493, F6VDB1_ORNAN, ACTR8, F7GDM9_ORNAN, F7GCP4_ORNAN, TFPT, F6YC37_ORNAN, F7AMC7_ORNAN, INO80E, F7B309_ORNAN, F6SLJ8_ORNAN, STMN4, F7G575_ORNAN, F7G4Z2_ORNAN, KRT5, KRT75, KRT84, KRT7, INO80D, F6UQD9_ORNAN, TOX2, F7EGJ2_ORNAN, ACTR5, F7G3T5_ORNAN, F7FXN8_ORNAN, F7FXM9_ORNAN, F7G7G1_ORNAN, INO80B, K7E6R8_ORNAN, K7EAP4_ORNAN, INO80, K7EE35_ORNAN, ENSOANP00000032021, K7EG24_ORNAN
Ino80 complex, and Intermediate filament: NFRKB, INO80C, LOC100078521, KRT24, F7BV03_ORNAN, F7B342_ORNAN, F6V017_ORNAN, F6S8N8_ORNAN, YY1, F7E9U0_ORNAN, LOC100092493, F6VDB1_ORNAN, ACTR8, F7GDM9_ORNAN, TFPT, F6YC37_ORNAN, F7AMC7_ORNAN, INO80E, F7B309_ORNAN, F6SLJ8_ORNAN, F7G575_ORNAN, F7G4Z2_ORNAN, KRT5, KRT75, KRT84, KRT7, INO80D, F6UQD9_ORNAN, ACTR5, F7G3T5_ORNAN, F7FXN8_ORNAN, F7FXM9_ORNAN, F7G7G1_ORNAN, INO80B, K7E6R8_ORNAN, K7EAP4_ORNAN, INO80, K7EE35_ORNAN, ENSOANP00000032021, K7EG24_ORNAN
Ino80 complex, and Keratin type II head: NFRKB, INO80C, KRT24, F6V017_ORNAN, YY1, F7E9U0_ORNAN, LOC100092493, F6VDB1_ORNAN, ACTR8, TFPT, INO80E, F7B309_ORNAN, F7G4Z2_ORNAN, KRT5, KRT75, KRT84, INO80D, ACTR5, F7G3T5_ORNAN, F7FXN8_ORNAN, F7FXM9_ORNAN, F7G7G1_ORNAN, INO80B, K7E6R8_ORNAN, K7EAP4_ORNAN, INO80, ENSOANP00000032021, K7EG24_ORNAN
Ino80 complex, and Keratin type II head: NFRKB, INO80C, F6V017_ORNAN, YY1, F7E9U0_ORNAN, LOC100092493, F6VDB1_ORNAN, ACTR8, TFPT, INO80E, KRT5, KRT75, INO80D, ACTR5, F7G3T5_ORNAN, F7FXN8_ORNAN, F7FXM9_ORNAN, INO80B, K7E6R8_ORNAN, K7EAP4_ORNAN, INO80, ENSOANP00000032021, K7EG24_ORNAN
Ino80 complex, and Keratin type II head: NFRKB, INO80C, F6V017_ORNAN, YY1, F7E9U0_ORNAN, LOC100092493, ACTR8, TFPT, INO80E, KRT5, INO80D, ACTR5, F7G3T5_ORNAN, INO80B, K7E6R8_ORNAN, K7EAP4_ORNAN, INO80, ENSOANP00000032021
Ino80 complex: NFRKB, INO80C, YY1, ACTR8, TFPT, INO80E, INO80D, ACTR5, INO80B, K7E6R8_ORNAN, INO80, ENSOANP00000032021
Ino80 complex: NFRKB, TFPT, INO80E, INO80D, ACTR5, INO80B, INO80
Preribosome, small subunit precursor, and Positive regulation of rRNA processing: RIOK2, LTV1, F7EHE8_ORNAN, F6PSD4_ORNAN, PNO1, TSR1, RIOK3, RIOK1, BUD23, K7E8U2_ORNAN, NOB1
Apicolateral plasma membrane, and GPI anchor binding: LOC100078521, F7AMC7_ORNAN, F6SLJ8_ORNAN, KRT7, K7EE35_ORNAN
Stathmin family, and Regulatory T cell differentiation: F7E5U7_ORNAN, STMN3, TOX, STMN4, TOX2
RIO kinase, and AARP2CN (NUC121) domain: RIOK2, LTV1, TSR1, RIOK1, NOB1
Mixed, incl. Steroid hormone binding, and Regulation of DNA stability: GPER1, PTPDC1, ERCC6L2, ERCC6L, CCDC73, DDIAS
RNA Polymerase II Promoter Escape: F7DZU3_ORNAN, F7DZS3_ORNAN, F7DZF5_ORNAN, GTF2A1, F6YJ11_ORNAN, CDK7, TAF5, F7DAR6_ORNAN, F6UND4_ORNAN, F7FT16_ORNAN, F7B1I0_ORNAN, POLR2A, TAF4, TAF7L, TAF12, POLR2G, F7CJV3_ORNAN, GTF2F1, ERCC2, F7C501_ORNAN, GTF2H5, TAF2, TCEA1, F7GDN4_ORNAN, MNAT1, POLR2C, F6SSD9_ORNAN, CTDP1, POLR2H, GTF2B, GTF2H4, POLR2B, F7AQQ0_ORNAN, TBPL1, POLR2D, TAF11, GTF2A2, POLR2F, CCNH, GTF2H1, GTF2H3, UPK3BL2, TAF8, TAF3, GTF2E2, TCEA2, GTF2H2, POLR2J, FBXW12, F7ABW8_ORNAN, GTF2F2, K7E7P9_ORNAN, K7E9A1_ORNAN, TAF9B, K7EB73_ORNAN, K7EDD4_ORNAN, K7EFT4_ORNAN, ERCC3
Formation of the Early Elongation Complex, and Transcription factor TFIIA complex: GTF2A1, CDK7, F6UND4_ORNAN, F7FT16_ORNAN, POLR2A, POLR2G, F7CJV3_ORNAN, GTF2F1, ERCC2, GTF2H5, TCEA1, MNAT1, POLR2C, F6SSD9_ORNAN, CTDP1, POLR2H, GTF2B, GTF2H4, POLR2B, TBPL1, POLR2D, GTF2A2, POLR2F, CCNH, GTF2H1, GTF2H3, UPK3BL2, GTF2E2, GTF2H2, POLR2J, F7ABW8_ORNAN, GTF2F2, K7E7P9_ORNAN, K7EB73_ORNAN, K7EDD4_ORNAN, K7EFT4_ORNAN, ERCC3
Formation of the Early Elongation Complex: GTF2A1, CDK7, F6UND4_ORNAN, POLR2A, POLR2G, F7CJV3_ORNAN, GTF2F1, ERCC2, GTF2H5, MNAT1, POLR2C, F6SSD9_ORNAN, CTDP1, POLR2H, GTF2B, GTF2H4, POLR2B, POLR2D, GTF2A2, POLR2F, CCNH, GTF2H1, GTF2H3, GTF2E2, GTF2H2, POLR2J, F7ABW8_ORNAN, GTF2F2, K7EB73_ORNAN, K7EDD4_ORNAN, K7EFT4_ORNAN, ERCC3
Transcription factor TFIIH core complex, and Transcription factor TFIIE complex: GTF2A1, CDK7, F6UND4_ORNAN, F7CJV3_ORNAN, GTF2F1, ERCC2, GTF2H5, MNAT1, GTF2B, GTF2H4, GTF2A2, CCNH, GTF2H1, GTF2H3, GTF2E2, GTF2H2, F7ABW8_ORNAN, ERCC3
Transcription factor TFIIH core complex, and Transcription factor TFIIE complex: CDK7, F7CJV3_ORNAN, GTF2F1, GTF2H5, MNAT1, GTF2B, GTF2H4, CCNH, GTF2H1, GTF2H3, GTF2E2, GTF2H2, ERCC3
Transcription factor TFIIE complex, and Core TFIIH complex portion of holo TFIIH complex: F7CJV3_ORNAN, GTF2H4, GTF2E2, GTF2H2, ERCC3
Transcription factor TFIIK complex, and Transcription factor Tfb4: CDK7, GTF2H5, MNAT1, CCNH, GTF2H1, GTF2H3
RNA polymerase II, core complex: POLR2A, POLR2G, POLR2C, POLR2H, POLR2B, POLR2D, POLR2F, POLR2J, K7EDD4_ORNAN, K7EFT4_ORNAN
RNA polymerase II, core complex: POLR2G, POLR2C, POLR2H, POLR2D, POLR2J
RNA polymerase II preinitiation complex assembly: F7DZU3_ORNAN, F7DZF5_ORNAN, F6YJ11_ORNAN, TAF5, F7B1I0_ORNAN, TAF4, TAF7L, TAF12, TAF2, F7GDN4_ORNAN, F7AQQ0_ORNAN, TAF11, TAF8, TAF3, K7E9A1_ORNAN, TAF9B
